Biotin metabolism in Psychrobacter cryohalolentis (strain K5)
Subsystem of Path2Models BMID000000141879, a genome-scale metabolic model of Psychrobacter cryohalolentis (strain K5). It holds 16 reactions and 15 genes.
The model assigns no subsystems; reactions are grouped by the KEGG pathway of their KEGG reaction, so a group may be only a fragment of its pathway. Arrows are two-way because the pipeline did not curate directions.

- H(+) + AMP + Holo-[carboxylase] <-> biotinyl-5'-AMP + Apo-[carboxylase] in the intracellular. Biotinyl-5'-AMP:apo-[carboxylase] ligase (AMP-forming) (EC 6.3.4.10, 6.3.4.11, 6.3.4.15, 6.3.4.9), encoded by PCRYO_RS01795 [Pcryo_0346].
- H(+) + ATP + biotin <-> diphosphate(3-) + biotinyl-5'-AMP in the intracellular. biotin:CoA ligase (AMP-forming) (EC 6.2.1.11, 6.3.4.10, 6.3.4.11, 6.3.4.15, 6.3.4.9), encoded by PCRYO_RS01795 [Pcryo_0346].
- 3 H(+) + dethiobiotin(1-) + ADP + phosphate <-> 7,8-diaminononanoate cation + CO(2) + ATP in the intracellular. 7,8-Diaminononanoate:carbon-dioxide cyclo-ligase (EC 6.3.3.3), encoded by bioD [Pcryo_0362] or MetaCyc_GHE9_372_MONOMER.
- H(+) + L-alanine zwitterion + pimeloyl-CoA(5-) <-> 8-amino-7-oxononanoic acid zwitterion + CoA + CO(2) in the intracellular. 6-Carboxyhexanoyl-CoA:L-alanine C-carboxyhexanoyltransferase (decarboxylating) (EC 2.3.1.47), encoded by PCRYO_RS12630 [Pcryo_2454].
- 8-amino-7-oxononanoic acid zwitterion + S-adenosyl-L-methionine <-> 7,8-diaminononanoate cation + S-adenosyl-4-methylthio-2-oxobutanoate in the intracellular. S-Adenosyl-L-methionine:8-amino-7-oxononanoate aminotransferase (EC 2.6.1.62), encoded by bioA [Pcryo_0361] or MetaCyc_GHE9_371_MONOMER.
- 8-amino-7-oxononanoic acid zwitterion + CO(2) + holo-[acyl-carrier protein] <-> Pimelyl-[acyl-carrier protein] + L-alanine zwitterion in the intracellular. RXN-11484.c (EC 2.3.1.47), encoded by PCRYO_RS12630 [Pcryo_2454].
- CO(2) + holo-[acyl-carrier protein] + 3-Ketopimeloyl-[acp] methyl ester <-> carboxyacetyl-[acyl-carrier protein] + Glutaryl-[acp] methyl ester in the intracellular. glutaryl-[acp]-methyl-ester:malonyl-[acyl-carrier protein] C-acyltransferase (decarboxylating) (EC 2.3.1.179, 2.3.1.41), encoded by PCRYO_RS11185 [Pcryo_2189] or fabF [Pcryo_2271].
- H(+) + NADPH + Enoylglutaryl-[acp] methyl ester <-> NADP(+) + Glutaryl-[acp] methyl ester in the intracellular. glutaryl-[acp]-methyl-ester:NADP+ oxidoreductase (EC 1.3.1.10), encoded by PCRYO_RS07265 [Pcryo_1424].
- H(+) + NADPH + 3-Ketoglutaryl-[acp] methyl ester <-> NADP(+) + 3-Hydroxyglutaryl-[acp] methyl ester in the intracellular. 3-hydroxyglutaryl-[acp]-methyl-ester:NADP+ oxidoreductase (EC 1.1.1.100), encoded by fabG [Pcryo_0516] or PCRYO_RS05505 [Pcryo_1069] or PCRYO_RS11040 [Pcryo_2161].
- H2O + Enoylglutaryl-[acp] methyl ester <-> 3-Hydroxyglutaryl-[acp] methyl ester in the intracellular. 3-hydroxyglutaryl-[acp]-methyl-ester hydro-lyase (EC 4.2.1.59), encoded by fabZ [Pcryo_1706].
- H(+) + NADPH + 3-Ketopimeloyl-[acp] methyl ester <-> NADP(+) + 3-Hydroxypimeloyl-[acp] methyl ester in the intracellular. 3-hydroxypimeloyl-[acp]-methyl-ester:NADP+ oxidoreductase (EC 1.1.1.100), encoded by fabG [Pcryo_0516] or PCRYO_RS05505 [Pcryo_1069] or PCRYO_RS11040 [Pcryo_2161].
- H2O + Enoylpimeloyl-[acp] methyl ester <-> 3-Hydroxypimeloyl-[acp] methyl ester in the intracellular. 3-hydroxypimeloyl-[acp]-methyl-ester hydro-lyase (EC 4.2.1.59), encoded by fabZ [Pcryo_1706].
- H(+) + NADPH + Enoylpimeloyl-[acp] methyl ester <-> Pimelyl-[acyl-carrier protein] methyl ester + NADP(+) in the intracellular. pimelyl-[acyl-carrier protein]-methyl-ester:NADP+ oxidoreductase (EC 1.3.1.10), encoded by PCRYO_RS07265 [Pcryo_1424].
- H(+) + S-adenosyl-L-homocysteine + Malonyl-[acp] methyl ester <-> S-adenosyl-L-methionine + carboxyacetyl-[acyl-carrier protein] in the intracellular. S-adenosyl-L-methionine:malonyl-CoA O-methyltransferase (EC 2.1.1.197), encoded by PCRYO_RS12635 [Pcryo_2455].
- 2 H(+) + dethiobiotin(1-) + 2 S-adenosyl-L-methionine + 2 e(-) + a sulfur acceptor <-> biotin + 2 5'-deoxyadenosine + 2 L-methionine zwitterion in the intracellular. dethiobiotin:sulfur sulfurtransferase (EC 2.8.1.6), encoded by bioB [Pcryo_2150].
- CO(2) + holo-[acyl-carrier protein] + 3-Ketoglutaryl-[acp] methyl ester <-> carboxyacetyl-[acyl-carrier protein] + Malonyl-[acp] methyl ester in the intracellular. malonyl-[acyl-carrier protein]-methyl-ester:malonyl-[acyl-carrier protein] C-acyltransferase (EC 2.3.1.179, 2.3.1.41), encoded by PCRYO_RS11185 [Pcryo_2189] or fabF [Pcryo_2271].

Genes: PCRYO_RS01795, bioB, bioD, MetaCyc_GHE9_372_MONOMER, bioA, MetaCyc_GHE9_371_MONOMER, PCRYO_RS12630, PCRYO_RS12635, fabG, PCRYO_RS05505, PCRYO_RS11040, fabZ, PCRYO_RS07265, PCRYO_RS11185, fabF